Organism: Helcobacillus massiliensis. Proteins placed by automatic annotation (unreviewed entries).

Member: D-alanine--D-alanine ligase (EC 6.3.2.4). Genes: ddl (FHX50_000419, A0A839QVZ3)
  2 D-alanine + ATP = D-alanyl-D-alanine + ADP + phosphate + H(+) [RHEA:11224]
Member: UDP-N-acetylmuramate dehydrogenase (EC 1.3.1.98). Genes: murB (FHX50_000167, A0A839QSW3)
  UDP-N-acetyl-alpha-D-muramate + NADP(+) = UDP-N-acetyl-3-O-(1-carboxyvinyl)-alpha-D-glucosamine + NADPH + H(+) [RHEA:12248]
Member: glutamate racemase (EC 5.1.1.3). Genes: murI (FHX50_000302, A0A839QP18)
  L-glutamate = D-glutamate [RHEA:12813]
Member: UDP-N-acetylmuramoyl-L-alanine--D-glutamate ligase (EC 6.3.2.9). Genes: murD (FHX50_000084, A0A839R0G9)
  UDP-N-acetyl-alpha-D-muramoyl-L-alanine + D-glutamate + ATP = UDP-N-acetyl-alpha-D-muramoyl-L-alanyl-D-glutamate + ADP + phosphate + H(+) [RHEA:16429]
Member: UDP-N-acetylglucosamine 1-carboxyvinyltransferase (EC 2.5.1.7). Genes: murA (FHX50_000416, A0A839QR81)
  phosphoenolpyruvate + UDP-N-acetyl-alpha-D-glucosamine = UDP-N-acetyl-3-O-(1-carboxyvinyl)-alpha-D-glucosamine + phosphate [RHEA:18681]
Member: UDP-N-acetylmuramate--L-alanine ligase (EC 6.3.2.8). Genes: murC (FHX50_000087, A0A839QSM9)
  UDP-N-acetyl-alpha-D-muramate + L-alanine + ATP = UDP-N-acetyl-alpha-D-muramoyl-L-alanine + ADP + phosphate + H(+) [RHEA:23372]
Member: UDP-N-acetylmuramoyl-L-alanyl-D-glutamate--2,6-diaminopimelate ligase (EC 6.3.2.13). Genes: murE (FHX50_000081, A0A839QMX9)
  UDP-N-acetyl-alpha-D-muramoyl-L-alanyl-D-glutamate + meso-2,6-diaminopimelate + ATP = UDP-N-acetyl-alpha-D-muramoyl-L-alanyl-gamma-D-glutamyl-meso-2,6-diaminopimelate + ADP + phosphate + H(+) [RHEA:23676]
Member: UDP-N-acetylmuramoyl-tripeptide--D-alanyl-D-alanine ligase (EC 6.3.2.10). Genes: murF (FHX50_000082, A0A839QNF2)
  D-alanyl-D-alanine + UDP-N-acetyl-alpha-D-muramoyl-L-alanyl-gamma-D-glutamyl-meso-2,6-diaminopimelate + ATP = UDP-N-acetyl-alpha-D-muramoyl-L-alanyl-gamma-D-glutamyl-meso-2,6-diaminopimeloyl-D-alanyl-D-alanine + ADP + phosphate + H(+) [RHEA:28374]
Member: phospho-N-acetylmuramoyl-pentapeptide-transferase (EC 2.7.8.13). Genes: mraY (FHX50_000083, A0A839QPW6)
  UDP-N-acetyl-alpha-D-muramoyl-L-alanyl-gamma-D-glutamyl-meso-2,6-diaminopimeloyl-D-alanyl-D-alanine + di-trans,octa-cis-undecaprenyl phosphate = di-trans,octa-cis-undecaprenyl diphospho-N-acetyl-alpha-D-muramoyl-L-alanyl-D-glutamyl-meso-2,6-diaminopimeloyl-D-alanyl-D-alanine + UMP [RHEA:28386]
Member: undecaprenyldiphospho-muramoylpentapeptide beta-N-acetylglucosaminyltransferase (EC 2.4.1.227). Genes: murG (FHX50_000086, A0A839QQ97)
  di-trans,octa-cis-undecaprenyl diphospho-N-acetyl-alpha-D-muramoyl-L-alanyl-D-glutamyl-meso-2,6-diaminopimeloyl-D-alanyl-D-alanine + UDP-N-acetyl-alpha-D-glucosamine = di-trans,octa-cis-undecaprenyl diphospho-[N-acetyl-alpha-D-glucosaminyl-(1->4)]-N-acetyl-alpha-D-muramoyl-L-alanyl-D-glutamyl-meso-2,6-diaminopimeloyl-D-alanyl-D-alanine + UDP + H(+) [RHEA:31227]
Other members. Genes: FHX50_000040 (A0A839QP84), FHX50_001985 (A0A839QVM8)

Pathway: peptidoglycan biosynthesis (cell wall biogenesis) in Helcobacillus massiliensis.
